Citric Acid Cycle in Colwellia piezophila ATCC BAA 637
Subsystem of EMBL GEMs Colwellia piezophila ATCC BAA 637, a genome-scale metabolic model of Colwellia piezophila ATCC BAA 637. It holds 11 reactions and 15 genes.
The model file names no subsystems; reactions are grouped by the subsystem or pathway that their identifiers have in BiGG, VMH, KEGG or MetaCyc, so a group may be only a fragment of its pathway.

- CoA + S Succinyldihydrolipoamide → Succinyl-CoA + Dihydrolipoamide in the cytosol. Oxoglutarate dehydrogenase (dihydrolipoamide S-succinyltransferase) (EC 2.3.1.61), encoded by WP_019027827.1.
- ATP + CoA + Succinate ⇌ ADP + Phosphate + Succinyl-CoA in the cytosol. Succinyl-CoA synthetase (ADP-forming) (EC 6.2.1.5), encoded by WP_019027828.1 and WP_019027829.1.
- Fumarate + H2O ⇌ L-Malate in the cytosol. Fumarase (EC 4.2.1.2), encoded by WP_019025873.1.
- L-Malate + NAD+ ⇌ H+ + NADH + Oxaloacetate in the cytosol. Malate dehydrogenase (EC 1.1.1.37), encoded by WP_019027248.1.
- Acetyl-CoA + H2O + Oxaloacetate → Citrate + CoA + H+ in the cytosol. Citrate synthase (EC 2.3.3.3), encoded by WP_019027821.1.
- Citrate ⇌ Isocitrate in the cytosol. Aconitase (EC 4.2.1.3), encoded by WP_019029787.1.
- Cis-Aconitate + H2O ⇌ Isocitrate in the cytosol. Aconitase (half-reaction B, Isocitrate hydro-lyase) (EC 4.2.1.3), encoded by WP_019029787.1.
- Isocitrate + NADP+ ⇌ 2-Oxoglutarate + CO2 + NADPH in the cytosol. Isocitrate dehydrogenase (NADP) (EC 1.1.1.42), encoded by WP_019029119.1 or WP_019029120.1.
- 2-Oxoglutarate + CoA + NAD+ → CO2 + NADH + Succinyl-CoA in the cytosol. 2-Oxogluterate dehydrogenase (EC 2.3.1.61), encoded by WP_019027826.1 and WP_019027827.1 and WP_019029780.1.
- Citrate ⇌ Cis-Aconitate + H2O in the cytosol. Aconitase (half-reaction A, Citrate hydro-lyase) (EC 4.2.1.3), encoded by WP_019029787.1.
- FADH2 + Fumarate → FAD + Succinate in the cytosol. Succinate dehydrogenase (EC 1.3.5.1), encoded by WP_019027822.1 and WP_019027823.1 and WP_019027824.1 and WP_019027825.1.

Genes: WP_019029787.1, WP_019027827.1, WP_019027826.1, WP_019029780.1, WP_019027821.1, WP_019025873.1, WP_019029119.1, WP_019029120.1, WP_019027248.1, WP_019027822.1, WP_019027823.1, WP_019027824.1, WP_019027825.1, WP_019027828.1, WP_019027829.1